Pathway: Exopolysaccharide biosynthesis - Mycobacteroides saopaulense
KEGG pathway msao00543
Organism: Mycobacteroides saopaulense (Prokaryotes > Bacteria > Actinomycetota > Mycobacteroides)
Genes are placed on KEGG's reference pathway by orthology. The organism may not use every step.
Class: Metabolism > Glycan biosynthesis and metabolism

Extracellular polysaccharides or exopolysaccharides (EPS) are diverse macromolecules synthesized by microorganisms and secreted into the surrounding environment. Major parts of biofilms for bacterial communities are formed by exopolysaccharides, such as colonic acid, alginate, Psl polysaccharide, poly-N-acetyl-glucosamine and vibrio polysaccharide. Other examples of EPSs include amylovoran and stewartan in plant-pathogenic bacteria, as well as industrially used xanthan.

Genes
* MYCSP_06390: UDP-phosphate alpha-N-acetylglucosaminyl 1-phosphate transferase [K02851; EC 2.7.8.33, 2.7.8.35]
